# Toluene degradation - Comamonas thiooxydans
KEGG pathway ctt00623
Organism: Comamonas thiooxydans (Prokaryotes > Bacteria > Betaproteobacteria > Comamonas)
The steps and any description are KEGG's general ones. This genome's genes are matched to them by orthology.
Class: Metabolism > Xenobiotics biodegradation and metabolism

## Reactions
  Benzaldehyde => Benzoate. Benzaldehyde + NAD+ + H2O <=> Benzoate + NADH + H+ (R01419, EC 1.2.1.28). Catalysed by benzaldehyde dehydrogenase (NAD): CtCNB1_1142, CtCNB1_1153.
  Toluene => o-Cresol. Toluene + Oxygen + NADH + H+ <=> o-Cresol + NAD+ + H2O (R03560, EC 1.14.13.243). Catalysed by phenol/toluene 2-monooxygenase (NADH) P3/A3: CtCNB1_3159; phenol/toluene 2-monooxygenase (NADH) P1/A1: CtCNB1_3161; phenol/toluene 2-monooxygenase (NADH) P2/A2: CtCNB1_3160; phenol/toluene 2-monooxygenase (NADH) P4/A4: CtCNB1_3158; phenol/toluene 2-monooxygenase (NADH) P5/A5: CtCNB1_3157; phenol/toluene 2-monooxygenase (NADH) P0/A0: CtCNB1_3162.
  o-Cresol => 2,3-Dihydroxytoluene. o-Cresol + Oxygen + NADH + H+ <=> 2,3-Dihydroxytoluene + NAD+ + H2O (R03608, EC 1.14.13.243). Catalysed by phenol/toluene 2-monooxygenase (NADH) P3/A3: CtCNB1_3159; phenol/toluene 2-monooxygenase (NADH) P1/A1: CtCNB1_3161; phenol/toluene 2-monooxygenase (NADH) P2/A2: CtCNB1_3160; phenol/toluene 2-monooxygenase (NADH) P4/A4: CtCNB1_3158; phenol/toluene 2-monooxygenase (NADH) P5/A5: CtCNB1_3157; phenol/toluene 2-monooxygenase (NADH) P0/A0: CtCNB1_3162.
  3-Hydroxybenzaldehyde => 3-Hydroxybenzoate. 3-Hydroxybenzaldehyde + NAD+ + H2O <=> 3-Hydroxybenzoate + NADH + H+ (R07667, EC 1.2.1.28). Catalysed by benzaldehyde dehydrogenase (NAD): CtCNB1_1142, CtCNB1_1153.
  4-Cresol => 4-Hydroxybenzaldehyde. 4-Cresol + 4 Oxidized azurin + H2O <=> 4-Hydroxybenzaldehyde + 4 Reduced azurin + 4 H+ (R02675, EC 1.17.9.1). Catalysed by 4-cresol dehydrogenase (hydroxylating) flavoprotein subunit: CtCNB1_1149.
  4-Hydroxybenzaldehyde => 4-Hydroxybenzoate. 4-Hydroxybenzaldehyde + NAD+ + H2O <=> 4-Hydroxybenzoate + NADH + H+ (R01293, EC 1.2.1.28). Catalysed by benzaldehyde dehydrogenase (NAD): CtCNB1_1142, CtCNB1_1153.
  3-Chloro-2-methyldienelactone => 3-Chloro-2-methylmaleylacetate. 3-Chloro-2-methyldienelactone + H2O <=> 3-Chloro-2-methylmaleylacetate (R09220, EC 3.1.1.45). Catalysed by carboxymethylenebutenolidase: CtCNB1_0924.
  2-Chloro-5-methyl-cis-dienelactone => 2-Chloro-5-methylmaleylacetate. 2-Chloro-5-methyl-cis-dienelactone + H2O <=> 2-Chloro-5-methylmaleylacetate (R09222, EC 3.1.1.45). Catalysed by carboxymethylenebutenolidase: CtCNB1_0924.
  2,4-Dimethylphenol => 4-Hydroxy-3-methylbenzaldehyde. 2,4-Dimethylphenol + 4 Oxidized azurin + H2O <=> 4-Hydroxy-3-methylbenzaldehyde + 4 Reduced azurin + 4 H+ (R11194, EC 1.17.9.1). Catalysed by 4-cresol dehydrogenase (hydroxylating) flavoprotein subunit: CtCNB1_1149.
  4-Hydroxyisophthalate => 3,4-Dihydroxybenzoate. 4-Hydroxyisophthalate + Oxygen + NADH + H+ <=> 3,4-Dihydroxybenzoate + H2O + NAD+ + CO2 (R11197, EC 1.14.13.-). Catalysed by 4-hydroxyisophthalate hydroxylase: CtCNB1_2038.
  4-Hydroxyisophthalate => 3,4-Dihydroxybenzoate. 4-Hydroxyisophthalate + Oxygen + NADPH + H+ <=> 3,4-Dihydroxybenzoate + H2O + NADP+ + CO2 (R11198, EC 1.14.13.-). Catalysed by 4-hydroxyisophthalate hydroxylase: CtCNB1_2038.
